A KEGG organism pathway
Organism: Methanomethylovorans hollandica (Prokaryotes > Archaea > Methanobacteriota > Methanomethylovorans)
Derived from the reference map by orthology, which does not show that the pathway is active here.

Reaction sequence 1
Step 1: Pyruvate => (S)-2-Acetolactate. (S)-2-Acetolactate + CO2 <=> 2 Pyruvate (R00226, EC 2.2.1.6). Catalysed by acetolactate synthase I/II/III large subunit: Metho_1791, Metho_2355; acetolactate synthase I/III small subunit: Metho_1790.
Step 2: (S)-2-Acetolactate <=> 3-Hydroxy-3-methyl-2-oxobutanoic acid (R05071, EC 1.1.1.86). Catalysed by ketol-acid reductoisomerase: Metho_1789.
Step 3: 3-Hydroxy-3-methyl-2-oxobutanoic acid <=> (R)-2,3-Dihydroxy-3-methylbutanoate. (R)-2,3-Dihydroxy-3-methylbutanoate + NADP+ <=> 3-Hydroxy-3-methyl-2-oxobutanoic acid + NADPH + H+ (R04440, EC 1.1.1.86). Catalysed by ketol-acid reductoisomerase: Metho_1789.
- Alternative to steps 2-3: (S)-2-Acetolactate => (R)-2,3-Dihydroxy-3-methylbutanoate. (R)-2,3-Dihydroxy-3-methylbutanoate + NADP+ <=> (S)-2-Acetolactate + NADPH + H+ (R04439, EC 1.1.1.86). Catalysed by ketol-acid reductoisomerase: Metho_1789.
Step 4: (R)-2,3-Dihydroxy-3-methylbutanoate => 3-Methyl-2-oxobutanoic acid. (R)-2,3-Dihydroxy-3-methylbutanoate <=> 3-Methyl-2-oxobutanoic acid + H2O (R04441, EC 4.2.1.9). Catalysed by dihydroxy-acid dehydratase: Metho_0664.
Step 5: 3-Methyl-2-oxobutanoic acid => L-Valine. L-Valine + 2-Oxoglutarate <=> 3-Methyl-2-oxobutanoic acid + L-Glutamate (R01214, EC 2.6.1.42). Catalysed by branched-chain amino acid aminotransferase: Metho_2300.
Step 6: New starting compound: 2-Oxobutanoate => (S)-2-Aceto-2-hydroxybutanoate. Pyruvate + 2-Oxobutanoate <=> (S)-2-Aceto-2-hydroxybutanoate + CO2 (R08648, EC 2.2.1.6). Catalysed by acetolactate synthase I/II/III large subunit: Metho_1791, Metho_2355; acetolactate synthase I/III small subunit: Metho_1790.
Step 7: (S)-2-Aceto-2-hydroxybutanoate <=> (R)-3-Hydroxy-3-methyl-2-oxopentanoate (R05069, EC 1.1.1.86). Catalysed by ketol-acid reductoisomerase: Metho_1789.
Step 8: (R)-3-Hydroxy-3-methyl-2-oxopentanoate <=> (R)-2,3-Dihydroxy-3-methylpentanoate. (R)-2,3-Dihydroxy-3-methylpentanoate + NADP+ <=> (R)-3-Hydroxy-3-methyl-2-oxopentanoate + NADPH + H+ (R05068, EC 1.1.1.86). Catalysed by ketol-acid reductoisomerase: Metho_1789.
Step 9: (R)-2,3-Dihydroxy-3-methylpentanoate => (S)-3-Methyl-2-oxopentanoic acid. (R)-2,3-Dihydroxy-3-methylpentanoate <=> (S)-3-Methyl-2-oxopentanoic acid + H2O (R05070, EC 4.2.1.9). Catalysed by dihydroxy-acid dehydratase: Metho_0664.
Step 10: (S)-3-Methyl-2-oxopentanoic acid => L-Isoleucine. L-Isoleucine + 2-Oxoglutarate <=> (S)-3-Methyl-2-oxopentanoic acid + L-Glutamate (R02199, EC 2.6.1.42). Catalysed by branched-chain amino acid aminotransferase: Metho_2300.

Reaction sequence 2
Step 1: Pyruvate => (R)-2-Methylmalate. Acetyl-CoA + Pyruvate + H2O <=> (R)-2-Methylmalate + CoA (R07399, EC 2.3.3.21). Catalysed by (R)-citramalate synthase: Metho_1792.
Step 2: (R)-2-Methylmalate => 2-Methylmaleate. (R)-2-Methylmalate <=> 2-Methylmaleate + H2O (R03896, EC 4.2.1.35). Catalysed by 3-isopropylmalate/(R)-2-methylmalate dehydratase large subunit: Metho_0194; 3-isopropylmalate/(R)-2-methylmalate dehydratase small subunit: Metho_0133.
Step 3: 2-Methylmaleate => D-erythro-3-Methylmalate. 2-Methylmaleate + H2O <=> D-erythro-3-Methylmalate (R03898, EC 4.2.1.35). Catalysed by 3-isopropylmalate/(R)-2-methylmalate dehydratase large subunit: Metho_0194; 3-isopropylmalate/(R)-2-methylmalate dehydratase small subunit: Metho_0133.
Step 4: D-erythro-3-Methylmalate => 2-Oxobutanoate. 2-Oxobutanoate + CO2 + NADH + H+ <=> D-erythro-3-Methylmalate + NAD+ (R00994, EC 1.1.1.85). Catalysed by 3-isopropylmalate dehydrogenase: Metho_0132.

Reaction sequence 3
Step 1: 3-Methyl-2-oxobutanoic acid + Acetyl-CoA => alpha-Isopropylmalate. alpha-Isopropylmalate + CoA <=> Acetyl-CoA + 3-Methyl-2-oxobutanoic acid + H2O (R01213, EC 2.3.3.13). Catalysed by 2-isopropylmalate synthase: Metho_2402.
Step 2: alpha-Isopropylmalate <=> (2R,3S)-3-Isopropylmalate. alpha-Isopropylmalate <=> 2-Isopropylmaleate + H2O (R03968, EC 4.2.1.33). Catalysed by 3-isopropylmalate/(R)-2-methylmalate dehydratase large subunit: Metho_0194; 3-isopropylmalate/(R)-2-methylmalate dehydratase small subunit: Metho_0133. Then: (2R,3S)-3-Isopropylmalate <=> 2-Isopropylmaleate + H2O (R04001, EC 4.2.1.33). Catalysed by 3-isopropylmalate/(R)-2-methylmalate dehydratase large subunit: Metho_0194; 3-isopropylmalate/(R)-2-methylmalate dehydratase small subunit: Metho_0133.
Step 3: (2R,3S)-3-Isopropylmalate => 4-Methyl-2-oxopentanoate. (2R,3S)-3-Isopropylmalate + NAD+ <=> (2S)-2-Isopropyl-3-oxosuccinate + NADH + H+ (R04426, EC 1.1.1.85). Catalysed by 3-isopropylmalate dehydrogenase: Metho_0132. Then: 4-Methyl-2-oxopentanoate + CO2 <=> (2S)-2-Isopropyl-3-oxosuccinate (R01652). Non-enzymatic.

Further reactions
- L-Leucine <=> 4-Methyl-2-oxopentanoate. L-Leucine + 2-Oxoglutarate <=> 4-Methyl-2-oxopentanoate + L-Glutamate (R01090, EC 2.6.1.42). Catalysed by branched-chain amino acid aminotransferase: Metho_2300.

Name of this pathway: Valine, leucine and isoleucine biosynthesis - Methanomethylovorans hollandica
KEGG pathway mhz00290
Class: Metabolism > Amino acid metabolism

Modules complete in this genome
- Valine/isoleucine biosynthesis, pyruvate => valine / 2-oxobutanoate => isoleucine (M00019)
- Isoleucine biosynthesis, pyruvate => 2-oxobutanoate (M00535)
- Leucine biosynthesis, 2-oxoisovalerate => 2-oxoisocaproate (M00432)
